One subsystem of EMBL GEMs Sphingomonas adhaesiva NBRC 15099, a genome-scale metabolic model of Sphingomonas adhaesiva NBRC 15099: 25 reactions and 17 genes.
The model file names no subsystems; reactions are grouped by the subsystem or pathway that their identifiers have in BiGG, VMH, KEGG or MetaCyc, so a group may be only a fragment of its pathway.

reaction | equation | compartment | EC | gene rule | PMID
Murein D,D-endopeptidase (murein4px4px4p) (periplasm) | H2O + Three disacharide linked murein units (tetrapeptide crosslinked tetrapeptide (A2pm->D-ala) & tetrapeptide corsslinked tetrapeptide (A2pm->D-ala)) (middle of chain) -> Three disacharide linked murein units (tetrapeptide crosslinked tetrapeptide (A2pm->D-ala), one uncrosslinked tetrapaptide) (middle of chain) | periplasm | - | - | -
Murein lytic transglycosylase (murein4px4p4p) (periplasm) | Three disacharide linked murein units (tetrapeptide crosslinked tetrapeptide (A2pm->D-ala), one uncrosslinked tetrapaptide) (middle of chain) -> N-Acetyl-D-glucosamine(anhydrous)N-Acetylmuramyl-tetrapeptide + Two disacharide linked murein units, tetrapeptide corsslinked tetrapeptide (A2pm->D-ala) (middle of chain) | periplasm | - | WP_066707482.1 or WP_066713512.1 or WP_079247005.1 or WP_083956912.1 or WP_083957078.1 | -
N-Acetyl-D-glucosamine(anhydrous)N-Acetylmuramyl-tetrapeptide amidase (periplasm) | N-Acetyl-D-glucosamine(anhydrous)N-Acetylmuramyl-tetrapeptide + H2O -> L-alanine-D-glutamate-meso-2,6-diaminoheptanedioate-D-alanine + N-Acetyl-D-glucosamine(anhydrous)N-Acetylmuramic acid | periplasm | - | WP_083957026.1 | -
Tetrapeptide (LalaDgluMdapDala) transport via ABC system (periplasm) | ATP [cytosol] + H2O [cytosol] + L-alanine-D-glutamate-meso-2,6-diaminoheptanedioate-D-alanine [periplasm] -> L-alanine-D-glutamate-meso-2,6-diaminoheptanedioate-D-alanine [cytosol] + ADP [cytosol] + H+ [cytosol] + Phosphate [cytosol] | several | - | - | -
Tetrapeptide L,D-carboxypeptidase | L-alanine-D-glutamate-meso-2,6-diaminoheptanedioate-D-alanine + H2O -> L-alanine-D-glutamate-meso-2,6-diaminoheptanedioate + D-Alanine | cytosol | - | - | -
UDP-N-acetylmuramate:L-alanyl-gamma-D-glutamyl-meso-diaminopimelate ligase | L-alanine-D-glutamate-meso-2,6-diaminoheptanedioate + ATP + UDP-N-acetylmuramate -> ADP + H+ + Phosphate + UDP-N-acetylmuramoyl-L-alanyl-D-gamma-glutamyl-meso-2,6-diaminopimelate | cytosol | - | - | -
GlcNAc-anhMurNAc transport in via proton symport (periplasm) | N-Acetyl-D-glucosamine(anhydrous)N-Acetylmuramic acid [periplasm] + H+ [periplasm] -> N-Acetyl-D-glucosamine(anhydrous)N-Acetylmuramic acid [cytosol] + H+ [cytosol] | several | - | WP_066711508.1 | -
N-Acetyl-D-glucosamine(anhydrous)N-Acetylmuramyl beta -1,4-N-acetylglucosaminidase | N-Acetyl-D-glucosamine(anhydrous)N-Acetylmuramic acid + H2O -> N-Acetyl-D-glucosamine + 1,6-anhydrous-N-Acetylmuramate | cytosol | - | WP_066709565.1 or WP_066711566.1 | -
N-acetylglucosamine kinase | N-Acetyl-D-glucosamine + ATP -> N-Acetyl-D-glucosamine 6-phosphate + ADP + H+ | cytosol | 2.7.1.59 | - | -
1,6-anhydrous-N-Acetylmuramate kinase | 1,6-anhydrous-N-Acetylmuramate + ATP + H2O -> N-acetylmuramate 6-phosphate + ADP + H+ | cytosol | - | WP_066710010.1 | -
GlcNAc-anhMurNAc tetrapeptide transport in via proton symport (periplasm) | N-Acetyl-D-glucosamine(anhydrous)N-Acetylmuramyl-tetrapeptide [periplasm] + H+ [periplasm] -> N-Acetyl-D-glucosamine(anhydrous)N-Acetylmuramyl-tetrapeptide [cytosol] + H+ [cytosol] | several | - | WP_066711508.1 | -
N-Acetyl-D-glucosamine(anhydrous)N-Acetylmuramyl-tetrapeptide amidase | N-Acetyl-D-glucosamine(anhydrous)N-Acetylmuramyl-tetrapeptide + H2O -> L-alanine-D-glutamate-meso-2,6-diaminoheptanedioate-D-alanine + N-Acetyl-D-glucosamine(anhydrous)N-Acetylmuramic acid | cytosol | - | WP_066706147.1 | -
N-Acetyl-D-glucosamine(anhydrous)N-Acetylmuramyl-tetrapeptide beta -1,4-N-acetylglucosaminidase | N-Acetyl-D-glucosamine(anhydrous)N-Acetylmuramyl-tetrapeptide + H2O -> N-Acetyl-D-glucosamine + 1,6-anhydrous-N-Acetylmuramyl-tetrapeptide | cytosol | - | WP_066709565.1 or WP_066711566.1 | -
Anhydrous-N-Acetylmuramyl-tetrapeptide amidase | 1,6-anhydrous-N-Acetylmuramyl-tetrapeptide + H2O -> L-alanine-D-glutamate-meso-2,6-diaminoheptanedioate-D-alanine + 1,6-anhydrous-N-Acetylmuramate | cytosol | - | WP_066706147.1 | -
Murein D,D-endopeptidase (murein4px4p) (periplasm) | H2O + Two disacharide linked murein units, tetrapeptide corsslinked tetrapeptide (A2pm->D-ala) (middle of chain) -> Two linked disacharide tetrapeptide murein units (uncrosslinked, middle of chain) | periplasm | - | - | -
Murein lytic transglycosylase (murein4p4p) (periplasm) | Two linked disacharide tetrapeptide murein units (uncrosslinked, middle of chain) -> 2 N-Acetyl-D-glucosamine(anhydrous)N-Acetylmuramyl-tetrapeptide | periplasm | - | WP_066707482.1 or WP_066713512.1 or WP_079247005.1 or WP_083956912.1 or WP_083957078.1 | -
Murein L,D-endopeptidase (murein5px3p) (periplasm) | H2O + Two disacharide linked murein units, pentapeptide corsslinked tripeptide (A2pm->A2pm) (middle of chain) -> Two linked disacharide pentapeptide and tripeptide murein units (uncrosslinked, middle of chain) | periplasm | - | WP_066708747.1 or WP_066709735.1 or WP_066711420.1 or WP_066711543.1 or WP_066711862.1 or WP_066711973.1 | -
Murein lytic transglycosylase (murein4p3p) (periplasm) | Two linked disacharide tetrapeptide and tripeptide murein units (uncrosslinked, middle of chain) -> N-Acetyl-D-glucosamine(anhydrous)N-Acetylmuramyl-tripeptide + N-Acetyl-D-glucosamine(anhydrous)N-Acetylmuramyl-tetrapeptide | periplasm | - | WP_066707482.1 or WP_066713512.1 or WP_079247005.1 or WP_083956912.1 or WP_083957078.1 | -
N-Acetyl-D-glucosamine(anhydrous)N-Acetylmuramyl-tripeptide amidase (periplasm) | N-Acetyl-D-glucosamine(anhydrous)N-Acetylmuramyl-tripeptide + H2O -> L-alanine-D-glutamate-meso-2,6-diaminoheptanedioate + N-Acetyl-D-glucosamine(anhydrous)N-Acetylmuramic acid | periplasm | - | WP_083957026.1 | -
Tripeptide (LalaDgluMdap) transport via ABC system (periplasm) | ATP [cytosol] + H2O [cytosol] + L-alanine-D-glutamate-meso-2,6-diaminoheptanedioate [periplasm] -> L-alanine-D-glutamate-meso-2,6-diaminoheptanedioate [cytosol] + ADP [cytosol] + H+ [cytosol] + Phosphate [cytosol] | several | - | - | -
GlcNAc-anhMurNAc tripeptide transport in via proton symport (periplasm) | N-Acetyl-D-glucosamine(anhydrous)N-Acetylmuramyl-tripeptide [periplasm] + H+ [periplasm] -> N-Acetyl-D-glucosamine(anhydrous)N-Acetylmuramyl-tripeptide [cytosol] + H+ [cytosol] | several | - | WP_066711508.1 | -
N-Acetyl-D-glucosamine(anhydrous)N-Acetylmuramyl-tripeptide amidase | N-Acetyl-D-glucosamine(anhydrous)N-Acetylmuramyl-tripeptide + H2O -> L-alanine-D-glutamate-meso-2,6-diaminoheptanedioate + N-Acetyl-D-glucosamine(anhydrous)N-Acetylmuramic acid | cytosol | - | WP_066706147.1 | -
N-Acetyl-D-glucosamine(anhydrous)N-Acetylmuramyl-tripeptide beta -1,4-N-acetylglucosaminidase | N-Acetyl-D-glucosamine(anhydrous)N-Acetylmuramyl-tripeptide + H2O -> N-Acetyl-D-glucosamine + 1,6-anhydrous-N-Acetylmuramyl-tripeptide | cytosol | - | WP_066709565.1 or WP_066711566.1 | -
Anhydrous-N-Acetylmuramyl-tripeptide amidase | 1,6-anhydrous-N-Acetylmuramyl-tripeptide + H2O -> L-alanine-D-glutamate-meso-2,6-diaminoheptanedioate + 1,6-anhydrous-N-Acetylmuramate | cytosol | - | WP_066706147.1 | -
Murein lytic transglycosylase (murein3p3p) (periplasm) | Two linked disacharide tripeptide murein units (uncrosslinked, middle of chain) -> 2 N-Acetyl-D-glucosamine(anhydrous)N-Acetylmuramyl-tripeptide | periplasm | - | WP_066707482.1 or WP_066713512.1 or WP_079247005.1 or WP_083956912.1 or WP_083957078.1 | -

Subsystem: Murein Recycling